Organism: Propioniferax innocua. Proteins placed by automatic annotation (unreviewed entries).

Sub-pathway: isopentenyl diphosphate from 1-deoxy-D-xylulose 5-phosphate
Step 1 of 6: 1-deoxy-D-xylulose-5-phosphate reductoisomerase (EC 1.1.1.267). Genes: dxr (FB460_2378, A0A542ZAD1)
  2-C-methyl-D-erythritol 4-phosphate + NADP(+) = 1-deoxy-D-xylulose 5-phosphate + NADPH + H(+) [RHEA:13717]
Step 2 of 6: 2-C-methyl-D-erythritol 4-phosphate cytidylyltransferase (EC 2.7.7.60). Genes: ispD (FB460_1893, A0A542ZCM3)
  2-C-methyl-D-erythritol 4-phosphate + CTP + H(+) = 4-CDP-2-C-methyl-D-erythritol + diphosphate [RHEA:13429]
Step 3 of 6: 4-(cytidine 5'-diphospho)-2-C-methyl-D-erythritol kinase (EC 2.7.1.148). Genes: ispE (FB460_0922, A0A542ZS05)
  4-CDP-2-C-methyl-D-erythritol + ATP = 4-CDP-2-C-methyl-D-erythritol 2-phosphate + ADP + H(+) [RHEA:18437]
Step 4 of 6: 2-C-methyl-D-erythritol 2,4-cyclodiphosphate synthase (EC 4.6.1.12). Genes: ispF (FB460_1891, A0A542ZCK9)
  4-CDP-2-C-methyl-D-erythritol 2-phosphate = 2-C-methyl-D-erythritol 2,4-cyclic diphosphate + CMP [RHEA:23864]
Step 5 of 6: (E)-4-hydroxy-3-methylbut-2-enyl-diphosphate synthase (flavodoxin) (EC 1.17.7.3). Genes: ispG (FB460_2380, A0A542ZAE8)
  (2E)-4-hydroxy-3-methylbut-2-enyl diphosphate + oxidized [flavodoxin] + H2O + 2 H(+) = 2-C-methyl-D-erythritol 2,4-cyclic diphosphate + reduced [flavodoxin] [RHEA:43604]
Step 6 of 6: 4-hydroxy-3-methylbut-2-enyl diphosphate reductase (EC 1.17.7.4). Genes: ispH (FB460_1693, A0A542ZBX0)
  dimethylallyl diphosphate + 2 oxidized [2Fe-2S]-[ferredoxin] + H2O = (2E)-4-hydroxy-3-methylbut-2-enyl diphosphate + 2 reduced [2Fe-2S]-[ferredoxin] + 2 H(+) [RHEA:24825]
  isopentenyl diphosphate + 2 oxidized [2Fe-2S]-[ferredoxin] + H2O = (2E)-4-hydroxy-3-methylbut-2-enyl diphosphate + 2 reduced [2Fe-2S]-[ferredoxin] + 2 H(+) [RHEA:24488]

Pathway: isopentenyl diphosphate biosynthesis via DXP pathway (isoprenoid biosynthesis) in Propioniferax innocua.
